DTTP biosynthesis in Paenibacillus pasadenensis

Class: Pyrimidine metabolism. Proteins placed by automatic annotation (unreviewed entries).

Member: thymidylate synthase (EC 2.1.1.45). Genes: thyA (B8V81_4297, A0A2N5N683)
  dUMP + (6R)-5,10-methylene-5,6,7,8-tetrahydrofolate = 7,8-dihydrofolate + dTMP [RHEA:12104]
